XMP biosynthesis via salvage pathway in Pseudidiomarina aquimaris

Class: Purine metabolism. Proteins placed by automatic annotation (unreviewed entries).

Sub-pathway: XMP from xanthine
Step 1 of 1: xanthine phosphoribosyltransferase (EC 2.4.2.22); hypoxanthine phosphoribosyltransferase (EC 2.4.2.8). Genes: gpt (CWE21_02605, A0A432XQP5)
  XMP + diphosphate = xanthine + 5-phospho-alpha-D-ribose 1-diphosphate [RHEA:10800]
  IMP + diphosphate = hypoxanthine + 5-phospho-alpha-D-ribose 1-diphosphate [RHEA:17973]
  GMP + diphosphate = guanine + 5-phospho-alpha-D-ribose 1-diphosphate [RHEA:25424]
